Arrhythmogenic right ventricular cardiomyopathy - Lagenorhynchus albirostris (white-beaked dolphin)
KEGG pathway lalb05412
Organism: Lagenorhynchus albirostris (white-beaked dolphin) (Eukaryotes > Animals > Mammals > Artiodactyla)
Projected from a reference pathway through KEGG orthologs, so not all of it need apply to this organism.
Class: Human Diseases > Cardiovascular disease

Arrhythmogenic right ventricular cardiomyopathy (ARVC) is an inherited heart muscle disease that may result in arrhythmia, heart failure, and sudden death. The hallmark pathological findings are progressive myocyte loss and fibrofatty replacement, with a predilection for the right ventricle. A number of genetic studies have identified mutations in various components of the cardiac desmosome that have important roles in the pathogenesis of ARVC. Disruption of desmosomal function by defective proteins might lead to death of myocytes under mechanical stress. The myocardial injury may be accompanied by inflammation. Since regeneration of cardiac myocytes is limited, repair by fibrofatty replacement occurs. Several studies have implicated that desmosome dysfunction results in the delocalization and nuclear translocation of plakoglobin. As a result, competition between plakoglobin and beta-catenin will lead to the inhibition of Wnt/beta-catenin signaling, resulting in a shift from a myocyte fate towards an adipocyte fate of cells. The ryanodine receptor plays a crucial part in electromechanical coupling by control of release of calcium from the sarcoplasmic reticulum into the cytosol. Therefore, defects in this receptor could result in an imbalance of calcium homeostasis that might trigger cell death.

Interactions and regulation (reference wiring, genes placed by orthology):
* LAMA2/LAMA1 binds DAG1.
* DAG1 binds DAG1.
* SSPN binds the complex of SGCD + SGCG/SGCZ + SGCB + SGCA/SGCE.
* The complex of SGCD + SGCG/SGCZ + SGCB + SGCA/SGCE binds DAG1.
* CAV3 binds NOS1.
* NOS1 binds the complex of SNTA1/SNTB1/SNTB2 + DTNA.
* Calcium cation activates RYR2.
* CDH2 binds CDH2.
* CTNNB1 activates TCF7/TCF7L2/LEF1.
* JUP activates TCF7/TCF7L2/LEF1.
* 132503874 [DSC2] has lost its interaction with 132503874 [DSC2].
* DSG2 has lost its interaction with DSG2.
* 132503874 [DSC2] has lost its interaction with DSG2.
* GJA1 binds GJA1.
* DSG2 has lost its interaction with 132503874 [DSC2].

Genes:
* CTNNB1 (132527114): catenin beta 1 [K02105]
* TCF7 (132517062): transcription factor 7 [K02620]
* TCF7L2 (132506792): transcription factor 7-like 2 [K04491]
* LEF1 (132519452): lymphoid enhancer-binding factor 1 [K04492]
* CACNA1C (132528583): voltage-dependent calcium channel L type alpha-1C [K04850]
* CACNA1D (132526913): voltage-dependent calcium channel L type alpha-1D [K04851]
* CACNA1F (132512871): voltage-dependent calcium channel L type alpha-1F [K04853]
* CACNA1S (132507290): voltage-dependent calcium channel L type alpha-1S [K04857]
* CACNA2D1 (132524786): voltage-dependent calcium channel alpha-2/delta-1 [K04858]
* CACNA2D2 (132526978): voltage-dependent calcium channel alpha-2/delta-2 [K04859]
* CACNA2D3 (132527995): voltage-dependent calcium channel alpha-2/delta-3 [K04860]
* CACNA2D4 (132530029): voltage-dependent calcium channel alpha-2/delta-4 [K04861]
* CACNB1 (132511588): voltage-dependent calcium channel beta-1 [K04862]
* CACNB2 (132527366): voltage-dependent calcium channel beta-2 [K04863]
* CACNG1 (132511080): voltage-dependent calcium channel gamma-1 [K04866]
* CACNG2 (132529004): voltage-dependent calcium channel gamma-2 [K04867]
* CACNG3 (132505633): voltage-dependent calcium channel gamma-3 [K04868]
* CACNG4 (132511855): voltage-dependent calcium channel gamma-4 [K04869]
* CACNG5 (132511307): voltage-dependent calcium channel gamma-5 [K04870]
* CACNG6 (132509802): voltage-dependent calcium channel gamma-6 [K04871]
* CACNG7 (132509812): voltage-dependent calcium channel gamma-7 [K04872]
* CACNG8 (132509791): voltage-dependent calcium channel gamma-8 [K04873]
* RYR2 (132507488): ryanodine receptor 2 [K04962]
* LAMA2 (132530455): laminin, alpha 1/2 [K05637]
* LAMA1 (132532206): laminin, alpha 1/2 [K05637]
* CTNNA3 (132506773): catenin alpha [K05691]
* CTNNA1 (132517097): catenin alpha [K05691]
* CTNNA2 (132531065): catenin alpha [K05691]
* ACTB (132505602): actin beta/gamma 1 [K05692]
* ACTG1 (132511548): actin beta/gamma 1 [K05692]
* ITGB1 (132526779): integrin beta 1 [K05719]
* SLC8A2 (132509980): solute carrier family 8 (sodium/calcium exchanger) [K05849]
* SLC8A3 (132514838): solute carrier family 8 (sodium/calcium exchanger) [K05849]
* SLC8A1 (132531187): solute carrier family 8 (sodium/calcium exchanger) [K05849]
* ATP2A1 (132505891): P-type Ca2+ transporter type 2A [K05853; EC 7.2.2.10]
* ATP2A3 (132511008): P-type Ca2+ transporter type 2A [K05853; EC 7.2.2.10]
* ATP2A2 (132532301): P-type Ca2+ transporter type 2A [K05853; EC 7.2.2.10]
* DAG1 (132527012): dystroglycan 1 [K06265]
* ITGA2B (132511329): (RefSeq) integrin alpha-IIb [K06476]
* ITGA1 (132516806): integrin alpha 1 [K06480]
* ITGA2 (132516809): integrin alpha 2 [K06481]
* ITGA3 (132512085): integrin alpha 3 [K06482]
* ITGA4 (132521736): integrin alpha 4 [K06483]
* ITGA5 (132529468): integrin alpha 5 [K06484]
* ITGA6 (132522296): integrin alpha 6 [K06485]
* ITGAV (132522241): integrin alpha V [K06487]
* ITGB3 (132511544): integrin beta 3 [K06493]
* ITGB4 (132510782): integrin beta 4 [K06525]
* ITGA7 (132529458): integrin alpha 7 [K06583]
* ITGA8 (132527197): integrin alpha 8 [K06584]
* ITGA9 (132527872): integrin alpha 9 [K06585]
* ITGA10 (132514438): integrin alpha 10 [K06586]
* ITGA11 (132531750): integrin alpha 11 [K06587]
* ITGB5 (132521138): integrin beta 5 [K06588]
* ITGB6 (132522350): integrin beta 6 [K06589]
* ITGB7 (132529518): integrin beta 7 [K06590]
* ITGB8 (132524291): integrin beta 8 [K06591]
* CDH2 (132532283): cadherin 2, type 1, N-cadherin [K06736]
* GJA1 (132530311): gap junction alpha-1 protein [K07372]
* DSG2 (132532194): desmoglein 2 [K07597]
* 132503874: desmocollin 2 [K07601]
* DES (132522076): desmin [K07610]
* JUP (132511515): junction plakoglobin [K10056]
* DSP (132527733): desmoplakin [K10381]
* SGCD (132517254): delta-sarcoglycan [K12563]
* SGCG (132508932): gamma-sarcoglycan [K12564]
* SGCA (132511134): alpha-sarcoglycan [K12565]
* SGCB (132519854): beta-sarcoglycan [K12566]
* 132512887: emerin [K12569]
* EMD (132512908): emerin [K12569]
* LMNA (132512551): lamin A/C [K12641]
* PKP2 (132529714): plakophilin 2 [K12642]
* CAV3 (132527834): caveolin 3 [K12959]
* NOS1 (132532121): nitric-oxide synthase, brain [K13240; EC 1.14.13.39]
* ACTN2 (132507581): actinin alpha 2/3 [K21073]
* ACTN3 (132525596): actinin alpha 2/3 [K21073]
* SSPN (132529764): sarcospan [K22194]
* SNTA1 (132506018): alpha-syntrophin [K24063]
* SNTB1 (132507919): beta-syntrophin [K24064]
* SNTB2 (132510423): beta-syntrophin [K24064]
* DTNA (132504451): dystrobrevin alpha [K26998]
* SGCE (132524251): epsilon-sarcoglycan [K27061]
* SGCZ (132512624): zeta-sarcoglycan [K27062]
